L-tryptophan biosynthesis in Pseudomonas vancouverensis

Class: Amino-acid biosynthesis. Proteins placed by automatic annotation (unreviewed entries).

Sub-pathway: L-tryptophan from chorismate
Step 1 of 5: anthranilate synthase (EC 4.1.3.27). Genes: trpE (EIY72_04490, A0A1H2PGC1)
  chorismate + L-glutamine = anthranilate + pyruvate + L-glutamate + H(+) [RHEA:21732]
Step 2 of 5: anthranilate phosphoribosyltransferase (EC 2.4.2.18). Genes: trpD (EIY72_04480, A0A1H2PHG2)
  N-(5-phospho-beta-D-ribosyl)anthranilate + diphosphate = 5-phospho-alpha-D-ribose 1-diphosphate + anthranilate [RHEA:11768]
Step 3 of 5: phosphoribosylanthranilate isomerase (EC 5.3.1.24). Genes: trpF (EIY72_04330, A0A1H2MSR6)
  N-(5-phospho-beta-D-ribosyl)anthranilate = 1-(2-carboxyphenylamino)-1-deoxy-D-ribulose 5-phosphate [RHEA:21540]
Step 4 of 5: indole-3-glycerol-phosphate synthase (EC 4.1.1.48). Genes: trpC (EIY72_04475, A0A1H2PGD9)
  1-(2-carboxyphenylamino)-1-deoxy-D-ribulose 5-phosphate + H(+) = (1S,2R)-1-C-(indol-3-yl)glycerol 3-phosphate + CO2 + H2O [RHEA:23476]
Step 5 of 5: tryptophan synthase (EC 4.2.1.20). Genes: trpB (EIY72_07605, A0A1H2PCW2), trpA (EIY72_07610, A0A1H2PCX0)
  (1S,2R)-1-C-(indol-3-yl)glycerol 3-phosphate + L-serine = D-glyceraldehyde 3-phosphate + L-tryptophan + H2O [RHEA:10532]
